UMP biosynthesis via salvage pathway in Microterricola gilva

Class: Pyrimidine metabolism. Proteins placed by automatic annotation (unreviewed entries).

Sub-pathway: UMP from uracil
Step 1 of 1: uracil phosphoribosyltransferase (EC 2.4.2.9). Genes: upp (EV379_3082, A0A4V2GB45)
  UMP + diphosphate = 5-phospho-alpha-D-ribose 1-diphosphate + uracil [RHEA:13017]
